Fatty acids biosynthesis in Mucispirillum schaedleri ASF457

Genome GCF_000487995.2 (Deferribacterota); 9 of 15 orthologous groups present.

- AccC, Biotin carboxylase (COG0439; EC 6.3.4.14): N508_RS05200 (WP_023275344.1, 385 aa)
  N(6)-biotinyl-L-lysyl-[protein] + hydrogencarbonate + ATP = N(6)-carboxybiotinyl-L-lysyl-[protein] + ADP + phosphate + H(+)
- FabD, Malonyl CoA-acyl carrier protein transacylase (COG0331; EC 2.3.1.39): N508_RS04215 (WP_023275159.1, 304 aa)
  holo-[ACP] + malonyl-CoA = malonyl-[ACP] + CoA
- FabH, 3-oxoacyl-[acyl-carrier-protein] synthase III (COG0332; EC 2.3.1.41;EC 2.3.1.180): N508_RS08195 (WP_023275935.1, 339 aa)
  a fatty acyl-[ACP] + malonyl-[ACP] + H(+) = a 3-oxoacyl-[ACP] + holo-[ACP] + CO2; malonyl-[ACP] + acetyl-CoA + H(+) = 3-oxobutanoyl-[ACP] + CO2 + CoA
- FabG, 3-oxoacyl-[acyl-carrier-protein] reductase (COG1028; EC 1.1.1.100): N508_RS04210 (WP_040636652.1, 246 aa)
  a (3R)-hydroxyacyl-[ACP] + NADP(+) = a 3-oxoacyl-[ACP] + NADPH + H(+)
- FabA, 3-hydroxymyristoyl/3-hydroxydecanoyl-[acyl carrier protein] dehydratase (COG0764; EC 4.2.1.59): N508_RS09805 (WP_023276901.1, 148 aa)
  a (3R)-hydroxyacyl-[ACP] = a (2E)-enoyl-[ACP] + H2O
- FabI, Enoyl-[acyl-carrier-protein] reductase (COG0623; EC 1.3.1.9): N508_RS03225 (WP_023274962.1, 254 aa)
  a 2,3-saturated acyl-[ACP] + NAD(+) = a (2E)-enoyl-[ACP] + NADH + H(+)
- FabB, 3-oxoacyl-[acyl-carrier-protein] synthase (COG0304; EC 2.3.1.41): N508_RS04200 (WP_023275156.1, 413 aa)
  a fatty acyl-[ACP] + malonyl-[ACP] + H(+) = a 3-oxoacyl-[ACP] + holo-[ACP] + CO2
- PaaJ, Acetyl-CoA acetyltransferase (COG0183; EC 2.3.1.9): N508_RS05615 (WP_023275427.1, 393 aa)
  2 acetyl-CoA = acetoacetyl-CoA + CoA
- AcpP, Acyl carrier protein (COG0236): N508_RS04205 (WP_023275157.1, 79 aa)
Not found in this genome: AccA (COG0825), AccB (COG0511), AccD (COG0777), FadB (COG1250), CaiD (COG1024), CaiA (COG1960)
